Protein biosynthesis > ribosome biogenesis > large ribosomal subunit (LSU) > LSU proteome > component RPL27
Durio zibethinus, MapMan bin assignment (PLAZA 5.0)

Identifier: 17.1.2.1.27
Parent bin: Protein biosynthesis > ribosome biogenesis > large ribosomal subunit (LSU) > LSU proteome

Genes assigned to this bin (7):
- Duzib187G0963
- Duzib211G0613
- Duzib187G1385
- Duzib128G1564
- Duzib138G1279
- Duzib187G1051
- Duzib133G1457
